# Polyketide sugar unit biosynthesis - Pseudomonas protegens Pf-5
KEGG pathway pfl00523
Organism: Pseudomonas protegens Pf-5 (Prokaryotes > Bacteria > other Gammaproteobacteria > Pseudomonas)
The steps and any description are KEGG's general ones. This genome's genes are matched to them by orthology.
Class: Metabolism > Metabolism of terpenoids and polyketides

## dTDP-L-Rha biosynthesis, Glc-1P => dTDP-L-Rha (module M00793, complete in this genome)
(1) D-Glucose 1-phosphate => dTDP-glucose. dTTP + D-Glucose 1-phosphate <=> Diphosphate + dTDP-glucose (R02328, EC 2.7.7.24). Catalysed by glucose-1-phosphate thymidylyltransferase: rfbA (PFL_0304).
(2) dTDP-glucose => dTDP-4-oxo-6-deoxy-D-glucose. dTDP-glucose <=> dTDP-4-oxo-6-deoxy-D-glucose + H2O (R06513, EC 4.2.1.46). Catalysed by dTDP-glucose 4,6-dehydratase: rfbB (PFL_0305).
(3) dTDP-4-oxo-6-deoxy-D-glucose <=> dTDP-4-dehydro-beta-L-rhamnose (R06514, EC 5.1.3.13). Catalysed by dTDP-4-dehydrorhamnose 3,5-epimerase: rfbC (PFL_0303).
(4) dTDP-4-dehydro-beta-L-rhamnose => dTDP-L-rhamnose. dTDP-L-rhamnose + NADP+ <=> dTDP-4-dehydro-beta-L-rhamnose + NADPH + H+ (R02777, EC 1.1.1.133). Catalysed by dTDP-4-dehydrorhamnose reductase: PFL_5105, rfbD (PFL_0302), PFL_5534.

## Modules complete in this genome
  dTDP-L-Rha biosynthesis, Glc-1P => dTDP-L-Rha (M00793)
